Cellular respiration > oxidative phosphorylation > NADH dehydrogenase complex > module Q (electron output)
Carpinus fangiana, MapMan bin assignment (PLAZA 5.0)

Identifier: 2.4.1.2
Parent bin: Cellular respiration > oxidative phosphorylation > NADH dehydrogenase complex
Child terms with annotated genes: Cellular respiration > oxidative phosphorylation > NADH dehydrogenase complex > module Q (electron output) > component NQO4 (1); Cellular respiration > oxidative phosphorylation > NADH dehydrogenase complex > module Q (electron output) > component NQO6/PSST (2); Cellular respiration > oxidative phosphorylation > NADH dehydrogenase complex > module Q (electron output) > component NQO9/TYKY (1)

Cellular respiration > oxidative phosphorylation > NADH dehydrogenase complex > module Q (electron output) > component NQO4 (1):
- Cfa022526

Cellular respiration > oxidative phosphorylation > NADH dehydrogenase complex > module Q (electron output) > component NQO6/PSST (2):
- Cfa017943
- Cfa022782

Cellular respiration > oxidative phosphorylation > NADH dehydrogenase complex > module Q (electron output) > component NQO9/TYKY (1):
- Cfa025738
